A KEGG organism pathway
Organism: Calothrix sp. NIES-2098 (Prokaryotes > Bacteria > Cyanobacteriota > Calothrix)
Derived from the reference map by orthology, which does not show that the pathway is active here.

[Reaction sequence 1]
1. D-Fructose 6-phosphate <=> D-Mannose 6-phosphate. D-Mannose 6-phosphate <=> D-Fructose 6-phosphate (R00772, EC 5.3.1.8). Catalysed by mannose-6-phosphate isomerase: NIES2098_46500, NIES2098_53670.
2. D-Mannose 6-phosphate <=> D-Mannose 1-phosphate (R01818, EC 5.4.2.8). Catalysed by mannose-1-phosphate guanylyltransferase / phosphomannomutase: NIES2098_64970.
3. D-Mannose 1-phosphate => GDP-mannose. GTP + D-Mannose 1-phosphate <=> Diphosphate + GDP-mannose (R00885, EC 2.7.7.13). Catalysed by mannose-1-phosphate guanylyltransferase: NIES2098_56430; mannose-1-phosphate guanylyltransferase: NIES2098_65640; mannose-1-phosphate guanylyltransferase / phosphomannomutase: NIES2098_64970.

[Reaction sequence 2]
1. GDP-mannose => GDP-4-dehydro-6-deoxy-D-mannose. GDP-mannose <=> GDP-4-dehydro-6-deoxy-D-mannose + H2O (R00888, EC 4.2.1.47). Catalysed by GDPmannose 4,6-dehydratase: NIES2098_60530, NIES2098_05450.
2. GDP-4-dehydro-6-deoxy-D-mannose => GDP-L-fucose. GDP-L-fucose + NADP+ <=> GDP-4-dehydro-6-deoxy-D-mannose + NADPH + H+ (R05692, EC 1.1.1.271). Catalysed by GDP-L-fucose synthase: NIES2098_60520.

[Further reactions]
D-Fructose => D-Fructose 6-phosphate. ATP + D-Fructose <=> ADP + D-Fructose 6-phosphate (R00760, EC 2.7.1.4). Catalysed by fructokinase: NIES2098_19930.
D-Fructose 6-phosphate => D-Fructose 1,6-bisphosphate. ATP + D-Fructose 6-phosphate <=> ADP + D-Fructose 1,6-bisphosphate (R00756, EC 2.7.1.11). Catalysed by ATP-dependent phosphofructokinase / diphosphate-dependent phosphofructokinase: NIES2098_54180, NIES2098_05220.
D-Fructose 1,6-bisphosphate => D-Fructose 6-phosphate. D-Fructose 1,6-bisphosphate + H2O <=> D-Fructose 6-phosphate + Orthophosphate (R00762, EC 3.1.3.11). Catalysed by fructose-1,6-bisphosphatase I: NIES2098_59360; fructose-1,6-bisphosphatase II / sedoheptulose-1,7-bisphosphatase: NIES2098_61240.
D-Fructose 6-phosphate <=> D-Fructose 1,6-bisphosphate. Diphosphate + D-Fructose 6-phosphate <=> Orthophosphate + D-Fructose 1,6-bisphosphate (R00764, EC 2.7.1.90). Catalysed by ATP-dependent phosphofructokinase / diphosphate-dependent phosphofructokinase: NIES2098_54180, NIES2098_05220.
D-Fructose 1,6-bisphosphate <=> D-Glyceraldehyde 3-phosphate. D-Fructose 1,6-bisphosphate <=> Glycerone phosphate + D-Glyceraldehyde 3-phosphate (R01068, EC 4.1.2.13). Catalysed by fructose-bisphosphate aldolase, class II: NIES2098_36190; fructose-bisphosphate aldolase, class I: NIES2098_65970.
D-Glyceraldehyde 3-phosphate <=> Glycerone phosphate (R01015, EC 5.3.1.1). Catalysed by triosephosphate isomerase (TIM): NIES2098_63980.
D-Fructose 1-phosphate <=> Glycerone phosphate + D-Glyceraldehyde (R02568, EC 4.1.2.13). Catalysed by fructose-bisphosphate aldolase, class II: NIES2098_36190; fructose-bisphosphate aldolase, class I: NIES2098_65970.
D-Sorbitol <=> D-Fructose. D-Sorbitol + NAD+ <=> D-Fructose + NADH + H+ (R00875, EC 1.1.1.14). Catalysed by L-iditol 2-dehydrogenase: NIES2098_48060, NIES2098_11460.
Mannitol <=> D-Fructose. Mannitol + NAD+ <=> D-Fructose + NADH + H+ (R00868, EC 1.1.1.67). Catalysed by mannitol 2-dehydrogenase: NIES2098_09300.

Name of this pathway: Fructose and mannose metabolism - Calothrix sp. NIES-2098
KEGG pathway caln00051
Class: Metabolism > Carbohydrate metabolism

[Modules complete in this genome]
GDP-L-Fuc biosynthesis, GDP-Man => GDP-L-Fuc (M01016)
GDP-Man biosynthesis, Fru-6P => GDP-Man (M01000)
